1,6-anhydro-N-acetylmuramate degradation in Mycoplasmopsis columboralis

Class: Amino-sugar metabolism. Proteins placed by automatic annotation (unreviewed entries).

Member: anhydro-N-acetylmuramic acid kinase (EC 2.7.1.170). Genes: anmK_1 (NCTC10179_00131, A0A449B5T8), anmK_2 (NCTC10179_00787, A0A449B7M3)
  1,6-anhydro-N-acetyl-beta-muramate + ATP + H2O = N-acetyl-D-muramate 6-phosphate + ADP + H(+) [RHEA:24952]
